# Styrene degradation - Massilia sp. WG5
KEGG pathway masw00643
Organism: Massilia sp. WG5 (Prokaryotes > Bacteria > Betaproteobacteria > Massilia)
The steps and any description are KEGG's general ones. This genome's genes are matched to them by orthology.
Class: Metabolism > Xenobiotics biodegradation and metabolism

[Reactions]
* Homogentisate => 4-Maleylacetoacetate. Homogentisate + Oxygen <=> 4-Maleylacetoacetate (R02519, EC 1.13.11.5). Catalysed by homogentisate 1,2-dioxygenase: AM586_15380.
* 4-Maleylacetoacetate <=> 4-Fumarylacetoacetate (R03181, EC 5.2.1.2). Catalysed by maleylacetoacetate isomerase: AM586_20210.
* 4-Fumarylacetoacetate => Fumarate + Acetoacetate. Acetoacetate + Fumarate <=> 4-Fumarylacetoacetate + H2O (R01364, EC 3.7.1.2). Catalysed by fumarylacetoacetate (FAA) hydrolase: AM586_22530, AM586_20215.
* Acrylamide => Acrylic acid. Acrylic acid + Ammonia <=> Acrylamide + H2O (R05551, EC 3.5.1.4). Catalysed by amidase: AM586_19115, AM586_09530.
* 3-Vinylcatechol => 2-Hydroxy-6-oxoocta-2,4,7-trienoate. 3-Vinylcatechol + Oxygen <=> 2-Hydroxy-6-oxoocta-2,4,7-trienoate (R05404, EC 1.13.11.2). Catalysed by catechol 2,3-dioxygenase: AM586_18640.
* 2-Hydroxy-6-oxoocta-2,4,7-trienoate => Acrylic acid + 2-Hydroxy-2,4-pentadienoate. 2-Hydroxy-6-oxoocta-2,4,7-trienoate + H2O <=> 2-Hydroxy-2,4-pentadienoate + Acrylic acid (R05362, EC 3.7.1.9). Catalysed by 2-hydroxymuconate-semialdehyde hydrolase: AM586_18645.
* 2-Phenylacetamide => Phenylacetic acid. 2-Phenylacetamide + H2O <=> Phenylacetic acid + Ammonia (R02540, EC 3.5.1.4). Catalysed by amidase: AM586_19115, AM586_09530.
